A KEGG organism pathway
Organism: Syntrophomonas wolfei (Prokaryotes > Bacteria > Clostridia > Syntrophomonas)
Derived from the reference map by orthology, which does not show that the pathway is active here.

## Genes
- Swol_0124: glycosyl transferase, family 4 [K02851; EC 2.7.8.33, 2.7.8.35]
- Swol_0117: alginate O-acetyltransferase, putative [K19294]
- Swol_2064: alginate O-acetyltransferase [K19294]
- Swol_1916: glycosyltransferase [K20999]
- Swol_2158: glycosyltransferase [K11936; EC 2.4.1.-]
- Swol_2356: serine O-acetyltransferase [K00640; EC 2.3.1.30]

Name of this pathway: Exopolysaccharide biosynthesis - Syntrophomonas wolfei
KEGG pathway swo00543
Class: Metabolism > Glycan biosynthesis and metabolism
